Organism: Tripterygium wilfordii
Source: MapMan bin assignment (PLAZA 5.0)

Sensing and signalling (12):
TWI09G0330, TWI12G0484, TWI15G0809, TWI15G1021, TWI38G1928, TWI56G0367, TWI60G0788, TWI63G1142, TWI73G0735, TWI75G0522, TWI81G1030, TWI81G1063

MapMan bin: External stimuli response > carbon dioxide
Identifier: 26.2
Parent bin: External stimuli response
Child terms with annotated genes: External stimuli response > carbon dioxide > sensing and signalling (12)
